# RNA biosynthesis > RNA polymerase II-dependent transcription > transcription co-activation > MEDIATOR complex > tail module

Organism: Manihot esculenta
Source: MapMan bin assignment (MapMan store resource 540)

RNA biosynthesis > RNA polymerase II-dependent transcription > transcription co-activation > MEDIATOR complex > tail module > component MED2/MED29/MED32 (1):
LOC110604456

RNA biosynthesis > RNA polymerase II-dependent transcription > transcription co-activation > MEDIATOR complex > tail module > component MED3/MED27 (1):
LOC110620989

RNA biosynthesis > RNA polymerase II-dependent transcription > transcription co-activation > MEDIATOR complex > tail module > component MED5/MED24/MED33 (5):
- LOC110602314 (mediator of RNA polymerase II transcription subunit 33A)
- LOC110611431 (mediator of RNA polymerase II transcription subunit 33A)
- LOC110611899 (mediator of RNA polymerase II transcription subunit 33B)
- LOC110615037 (mediator of RNA polymerase II transcription subunit 33B)
- LOC110622505 (mediator of RNA polymerase II transcription subunit 33A)

RNA biosynthesis > RNA polymerase II-dependent transcription > transcription co-activation > MEDIATOR complex > tail module > component MED14 (1):
- LOC110623100 (mediator of RNA polymerase II transcription subunit 14)

RNA biosynthesis > RNA polymerase II-dependent transcription > transcription co-activation > MEDIATOR complex > tail module > component MED15 (2):
LOC110613859 LOC110625485

RNA biosynthesis > RNA polymerase II-dependent transcription > transcription co-activation > MEDIATOR complex > tail module > component MED16 (1):
LOC110605219

RNA biosynthesis > RNA polymerase II-dependent transcription > transcription co-activation > MEDIATOR complex > tail module > component MED23 (1):
- LOC110604722 (mediator of RNA polymerase II transcription subunit 23)

Identifier: 15.3.4.4.3
Parent bin: RNA biosynthesis > RNA polymerase II-dependent transcription > transcription co-activation > MEDIATOR complex
Child terms with annotated genes: RNA biosynthesis > RNA polymerase II-dependent transcription > transcription co-activation > MEDIATOR complex > tail module > component MED2/MED29/MED32 (1); RNA biosynthesis > RNA polymerase II-dependent transcription > transcription co-activation > MEDIATOR complex > tail module > component MED3/MED27 (1); RNA biosynthesis > RNA polymerase II-dependent transcription > transcription co-activation > MEDIATOR complex > tail module > component MED5/MED24/MED33 (5); RNA biosynthesis > RNA polymerase II-dependent transcription > transcription co-activation > MEDIATOR complex > tail module > component MED14 (1); RNA biosynthesis > RNA polymerase II-dependent transcription > transcription co-activation > MEDIATOR complex > tail module > component MED15 (2); RNA biosynthesis > RNA polymerase II-dependent transcription > transcription co-activation > MEDIATOR complex > tail module > component MED16 (1); RNA biosynthesis > RNA polymerase II-dependent transcription > transcription co-activation > MEDIATOR complex > tail module > component MED23 (1)
